A KEGG organism pathway
Organism: Bremerella volcania (Prokaryotes > Bacteria > Planctomycetota > Bremerella)
Genes are placed on KEGG's reference pathway by orthology. The organism may not use every step.

## Reaction sequence 1 (genes listed for only part of it)
(1) D-Glucose 1-phosphate => dTDP-glucose. dTTP + D-Glucose 1-phosphate <=> Diphosphate + dTDP-glucose (R02328, EC 2.7.7.24). Catalysed by glucose-1-phosphate thymidylyltransferase: rmlA (Pan97_24390).
(2) dTDP-glucose => dTDP-4-oxo-6-deoxy-D-glucose. dTDP-glucose <=> dTDP-4-oxo-6-deoxy-D-glucose + H2O (R06513, EC 4.2.1.46). Catalysed by dTDP-glucose 4,6-dehydratase: rffG (Pan97_24400).
(3) dTDP-4-oxo-6-deoxy-D-glucose => dTDP-4-dehydro-beta-L-rhamnose. Reaction R06514. No gene is listed for this step.
(4) dTDP-4-dehydro-beta-L-rhamnose => dTDP-L-rhamnose. dTDP-L-rhamnose + NADP+ <=> dTDP-4-dehydro-beta-L-rhamnose + NADPH + H+ (R02777, EC 1.1.1.133). Catalysed by dTDP-4-dehydrorhamnose reductase: rmlD (Pan97_40860).

This pathway is Polyketide sugar unit biosynthesis - Bremerella volcania.
KEGG pathway bvo00523
Class: Metabolism > Metabolism of terpenoids and polyketides
